Lipid metabolism > glycerolipid biosynthesis > phosphatidylcholine
Cucumis sativus L., MapMan bin assignment (PLAZA 5.0)

Identifier: 5.2.5
Parent bin: Lipid metabolism > glycerolipid biosynthesis
Child terms with annotated genes: Lipid metabolism > glycerolipid biosynthesis > phosphatidylcholine > phospho-base N-methyltransferase (3); Lipid metabolism > glycerolipid biosynthesis > phosphatidylcholine > phosphotidyl-base N-methyltransferase (1); Lipid metabolism > glycerolipid biosynthesis > phosphatidylcholine > CTP:phosphorylcholine cytidylyltransferase (1); Lipid metabolism > glycerolipid biosynthesis > phosphatidylcholine > aminoalcohol phosphotransferase (3); Lipid metabolism > glycerolipid biosynthesis > phosphatidylcholine > choline homeostasis (5); Lipid metabolism > glycerolipid biosynthesis > phosphatidylcholine > acyl-CoA:lysophosphatidylcholine acyltransferase (1); Lipid metabolism > glycerolipid biosynthesis > phosphatidylcholine > phosphatidylcholine:diacylglycerol cholinephosphotransferase (PDCT) (1)

Lipid metabolism > glycerolipid biosynthesis > phosphatidylcholine > phospho-base N-methyltransferase (3):
- CsaV3_1G004320
- CsaV3_1G004330
- CsaV3_1G007140

Lipid metabolism > glycerolipid biosynthesis > phosphatidylcholine > phosphotidyl-base N-methyltransferase (1):
- CsaV3_3G032790

Lipid metabolism > glycerolipid biosynthesis > phosphatidylcholine > CTP:phosphorylcholine cytidylyltransferase (1):
CsaV3_4G032370

Lipid metabolism > glycerolipid biosynthesis > phosphatidylcholine > aminoalcohol phosphotransferase (3):
- CsaV3_1G013550
- CsaV3_5G024400
- CsaV3_5G033710

Lipid metabolism > glycerolipid biosynthesis > phosphatidylcholine > choline homeostasis (5):
CsaV3_1G040240, CsaV3_5G036950, CsaV3_7G024460, CsaV3_UNG064500, CsaV3_7G034880

Lipid metabolism > glycerolipid biosynthesis > phosphatidylcholine > acyl-CoA:lysophosphatidylcholine acyltransferase (1):
- CsaV3_3G003720

Lipid metabolism > glycerolipid biosynthesis > phosphatidylcholine > phosphatidylcholine:diacylglycerol cholinephosphotransferase (PDCT) (1):
- CsaV3_4G001700
